Protein lipoylation via endogenous pathway in Janibacter hoylei PVAS-1

Class: Protein modification. Proteins placed by automatic annotation (unreviewed entries).

Sub-pathway: protein N(6)-(lipoyl)lysine from octanoyl-[acyl-carrier-protein]
Step 1 of 2: lipoyl(octanoyl) transferase (EC 2.3.1.181). Genes: lipB (CWN80_08810, K1DUX8)
  octanoyl-[ACP] + L-lysyl-[protein] = N(6)-octanoyl-L-lysyl-[protein] + holo-[ACP] + H(+) [RHEA:17665]
Step 2 of 2: lipoyl synthase (EC 2.8.1.8). Genes: lipA (CWN80_08815, A0A444B5Z4)
  [[Fe-S] cluster scaffold protein carrying a second [4Fe-4S](2+) cluster] + N(6)-octanoyl-L-lysyl-[protein] + 2 oxidized [2Fe-2S]-[ferredoxin] + 2 S-adenosyl-L-methionine + 4 H(+) = [[Fe-S] cluster scaffold protein] + N(6)-[(R)-dihydrolipoyl]-L-lysyl-[protein] + 4 Fe(3+) + 2 hydrogen sulfide + 2 5'-deoxyadenosine + 2 L-methionine + 2 reduced [2Fe-2S]-[ferredoxin] [RHEA:16585]
